L-histidine biosynthesis in Mycetocola miduiensis

Class: Amino-acid biosynthesis. Proteins placed by automatic annotation (unreviewed entries).

Sub-pathway: L-histidine from 5-phospho-alpha-D-ribose 1-diphosphate
Step 1 of 9: ATP phosphoribosyltransferase (EC 2.4.2.17). Genes: hisG (SAMN05216219_2978, A0A1I5DM21)
  1-(5-phospho-beta-D-ribosyl)-ATP + diphosphate = 5-phospho-alpha-D-ribose 1-diphosphate + ATP [RHEA:18473]
Step 2 of 9: phosphoribosyl-ATP diphosphatase (EC 3.6.1.31). Genes: hisE (SAMN05216219_2977, A0A1I5DLX6)
  1-(5-phospho-beta-D-ribosyl)-ATP + H2O = 1-(5-phospho-beta-D-ribosyl)-5'-AMP + diphosphate + H(+) [RHEA:22828]
Step 3 of 9: phosphoribosyl-AMP cyclohydrolase (EC 3.5.4.19); phosphoribosyl-ATP diphosphatase (EC 3.6.1.31). Genes: hisI (SAMN05216219_2980, A0A1I5DMA1)
  1-(5-phospho-beta-D-ribosyl)-5'-AMP + H2O = 1-(5-phospho-beta-D-ribosyl)-5-[(5-phospho-beta-D-ribosylamino)methylideneamino]imidazole-4-carboxamide [RHEA:20049]
  1-(5-phospho-beta-D-ribosyl)-ATP + H2O = 1-(5-phospho-beta-D-ribosyl)-5'-AMP + diphosphate + H(+) [RHEA:22828]
Step 4 of 9: 1-(5-phosphoribosyl)-5-[(5-phosphoribosylamino)methylideneamino]imidazole-4-carboxamide isomerase (EC 5.3.1.16). Genes: hisA (SAMN05216219_1892, A0A1I5BHN0)
  1-(5-phospho-beta-D-ribosyl)-5-[(5-phospho-beta-D-ribosylamino)methylideneamino]imidazole-4-carboxamide = 5-[(5-phospho-1-deoxy-D-ribulos-1-ylimino)methylamino]-1-(5-phospho-beta-D-ribosyl)imidazole-4-carboxamide [RHEA:15469]
Step 5 of 9: imidazole glycerol-phosphate synthase (EC 4.3.2.10). Genes: hisF (SAMN05216219_2979, A0A1I5DM36)
  5-[(5-phospho-1-deoxy-D-ribulos-1-ylimino)methylamino]-1-(5-phospho-beta-D-ribosyl)imidazole-4-carboxamide + L-glutamine = D-erythro-1-(imidazol-4-yl)glycerol 3-phosphate + 5-amino-1-(5-phospho-beta-D-ribosyl)imidazole-4-carboxamide + L-glutamate + H(+) [RHEA:24793]
Step 5 of 9: imidazole glycerol-phosphate synthase (EC 4.3.2.10); glutaminase (EC 3.5.1.2). Genes: hisH (SAMN05216219_0126, A0A1I4YCS6), hisH (SAMN05216219_1893, A0A1I5BHR0)
  5-[(5-phospho-1-deoxy-D-ribulos-1-ylimino)methylamino]-1-(5-phospho-beta-D-ribosyl)imidazole-4-carboxamide + L-glutamine = D-erythro-1-(imidazol-4-yl)glycerol 3-phosphate + 5-amino-1-(5-phospho-beta-D-ribosyl)imidazole-4-carboxamide + L-glutamate + H(+) [RHEA:24793]
  L-glutamine + H2O = L-glutamate + NH4(+) [RHEA:15889]
Step 6 of 9: imidazoleglycerol-phosphate dehydratase (EC 4.2.1.19). Genes: hisB (SAMN05216219_1894, A0A1I5BI10)
  D-erythro-1-(imidazol-4-yl)glycerol 3-phosphate = 3-(imidazol-4-yl)-2-oxopropyl phosphate + H2O [RHEA:11040]
Step 7 of 9: histidinol-phosphate transaminase (EC 2.6.1.9). Genes: hisC (SAMN05216219_1895, A0A1I5BID4)
  L-histidinol phosphate + 2-oxoglutarate = 3-(imidazol-4-yl)-2-oxopropyl phosphate + L-glutamate [RHEA:23744]
Step 9 of 9: histidinol dehydrogenase (EC 1.1.1.23). Genes: hisD (SAMN05216219_1246, A0A1I5A7W8)
  L-histidinol + 2 NAD(+) + H2O = L-histidine + 2 NADH + 3 H(+) [RHEA:20641]
